Organism: Homo sapiens

Components:
NCBP1 (Nuclear cap-binding protein subunit 1, UniProt Q09161)
PABPC1L (Polyadenylate-binding protein 1-like, UniProt Q4VXU2)
GSPT2 (Eukaryotic peptide chain release factor GTP-binding subunit ERF3B, UniProt Q8IYD1)
PUM2 (Pumilio homolog 2, UniProt Q8TB72)
PAIP2 (Polyadenylate-binding protein-interacting protein 2, UniProt Q9BPZ3)
MKRN2 (E3 ubiquitin-protein ligase makorin-2, UniProt Q9H000)
PAIP1 (Polyadenylate-binding protein-interacting protein 1, UniProt Q9H074)
MKRN1 (E3 ubiquitin-protein ligase makorin-1, UniProt Q9UHC7)
PAIP2B (Polyadenylate-binding protein-interacting protein 2B, UniProt Q9ULR5)

hu.MAP: huMAP3_05745.1
Evidence: machine learning method evidence used in automatic assertion (ECO:0008004)

Complex: Predicted complex GSPT2-MKRN1-MKRN2-NCBP1 and others
Complex Portal accession: CPX-15929